Fluorobenzoate degradation - Paraburkholderia fungorum
KEGG pathway bfn00364
Organism: Paraburkholderia fungorum (Prokaryotes > Bacteria > Betaproteobacteria > Paraburkholderia)
The steps and any description are KEGG's general ones. This genome's genes are matched to them by orthology.
Class: Metabolism > Xenobiotics biodegradation and metabolism

Reactions
- 2-Bromomaleylacetate => 2-Maleylacetate. 2-Bromomaleylacetate + NADH + H+ <=> 2-Maleylacetate + NAD+ + Bromide (R07781, EC 1.3.1.32). Catalysed by maleylacetate reductase: OI25_125.
- 3-Fluorocatechol => 2-Fluoro-cis,cis-muconate. 3-Fluorocatechol + Oxygen <=> 2-Fluoro-cis,cis-muconate (R08114, EC 1.13.11.1). Catalysed by catechol 1,2-dioxygenase: catA (OI25_3699).
- 5-Fluoromuconolactone => 2-Maleylacetate. 5-Fluoromuconolactone + H2O <=> 2-Maleylacetate + Hydrofluoric acid (R08120, EC 3.1.1.45). Catalysed by carboxymethylenebutenolidase: OI25_5243.
- 4-Fluorocatechol => 3-Fluoro-cis,cis-muconate. 4-Fluorocatechol + Oxygen <=> 3-Fluoro-cis,cis-muconate (R08115, EC 1.13.11.1). Catalysed by catechol 1,2-dioxygenase: catA.
- 3-Fluoro-cis,cis-muconate <=> 4-Fluoromuconolactone (R08116, EC 5.5.1.1). Catalysed by muconate cycloisomerase: OI25_3700.
- 4-Fluoromuconolactone => 2-Maleylacetate. 4-Fluoromuconolactone + H2O <=> 2-Maleylacetate + Hydrofluoric acid (R08121, EC 3.1.1.45). Catalysed by carboxymethylenebutenolidase: OI25_5243.
